RNA polymerase in Anseongella ginsenosidimutans Gsoil 524

Genome GCF_008033235.1 (Bacteroidota); 6 of 16 orthologous groups present.

- RpoA, DNA-directed RNA polymerase, alpha subunit/40 kD subunit (COG0202): FRZ59_RS17995 (WP_132130415.1, 330 aa)
- RpoB, DNA-directed RNA polymerase, beta subunit/140 kD subunit (COG0085): FRZ59_RS08310 (WP_132129451.1, 1268 aa)
- RpoC, DNA-directed RNA polymerase, beta' subunit/160 kD subunit (COG0086): FRZ59_RS08315 (WP_132129452.1, 1427 aa)
- RpoD, DNA-directed RNA polymerase, sigma subunit (sigma70/sigma32) (COG0568): FRZ59_RS13225 (WP_132128916.1, 287 aa)
- RpoE, DNA-directed RNA polymerase specialized sigma subunit, sigma24 family (COG1595): FRZ59_RS00650 (WP_132127780.1, 175 aa), FRZ59_RS00715 (WP_132127768.1, 183 aa), FRZ59_RS01210 (WP_158640480.1, 191 aa), FRZ59_RS01375 (WP_225975130.1, 201 aa), FRZ59_RS01455 (WP_225975133.1, 214 aa), FRZ59_RS02045 (WP_158640500.1, 199 aa), FRZ59_RS02165 (WP_207910186.1, 191 aa), FRZ59_RS02815 (WP_132127391.1, 198 aa), FRZ59_RS03170 (WP_132127325.1, 199 aa), FRZ59_RS03205 (WP_207910179.1, 185 aa), FRZ59_RS03260 (WP_132127310.1, 178 aa), FRZ59_RS03285 (WP_262713155.1, 158 aa), FRZ59_RS04095 (WP_158640523.1, 203 aa), FRZ59_RS04140 (WP_132128058.1, 194 aa), FRZ59_RS04830 (WP_132128179.1, 160 aa), FRZ59_RS05075 (WP_225975195.1, 186 aa), FRZ59_RS05110 (WP_132128233.1, 288 aa), FRZ59_RS05310 (WP_132128269.1, 193 aa), FRZ59_RS05530 (WP_132128310.1, 218 aa), FRZ59_RS05615 (WP_225975209.1, 198 aa), FRZ59_RS05710 (WP_132128339.1, 203 aa), FRZ59_RS08065 (WP_132129411.1, 179 aa), FRZ59_RS08495 (WP_132130010.1, 201 aa), FRZ59_RS09225 (WP_158640583.1, 200 aa), FRZ59_RS09455 (WP_132130273.1, 178 aa), FRZ59_RS09700 (WP_132129514.1, 194 aa), FRZ59_RS10710 (WP_132130231.1, 180 aa), FRZ59_RS10730 (WP_132130234.1, 190 aa), FRZ59_RS12830 (WP_225975059.1, 184 aa), FRZ59_RS14530 (WP_132128538.1, 188 aa), FRZ59_RS14560 (WP_158640643.1, 192 aa), FRZ59_RS14635 (WP_132128557.1, 202 aa), FRZ59_RS15950 (WP_132129875.1, 176 aa), FRZ59_RS16460 (WP_132130520.1, 190 aa), FRZ59_RS16610 (WP_132130544.1, 186 aa), FRZ59_RS16855 (WP_225975100.1, 188 aa)
- RpoN, DNA-directed RNA polymerase specialized sigma subunit, sigma54 homolog (COG1508): FRZ59_RS15900 (WP_132129885.1, 490 aa)
Not found in this genome: RpoE (COG3343), RpoEps (COG5503), RpoF (COG1460), RpoZ (COG1758), FliA (COG1191), RPB5 (COG2012), RPB7 (COG1095), RPB9 (COG1594), RPB11 (COG1761), RPC10 (COG1996)
